MapMan bin: Protein homeostasis > autophagy > phagophore expansion > ATG8-phosphatidylethanolamine conjugation system > ATG8-conjugation E2 protein (ATG3)
Species: Chlamydomonas reinhardtii
Database: MapMan bin assignment (PLAZA 5.0)
Identifier: 19.3.3.4.3
Parent bin: Protein homeostasis > autophagy > phagophore expansion > ATG8-phosphatidylethanolamine conjugation system

Genes assigned to this bin (1):
- CHLRE_02g102350v5 (uncharacterized protein)
